Organism: Pelotomaculum thermopropionicum SI. Proteins placed by automatic annotation (unreviewed entries).

Sub-pathway: L-homoserine from L-aspartate
Step 1 of 3: aspartate kinase (EC 2.7.2.4). Genes: LysC (PTH_1599, A5D1T6), LysC (PTH_1287, A5D2Q4)
  L-aspartate + ATP = 4-phospho-L-aspartate + ADP [RHEA:23776]
Step 2 of 3: aspartate-semialdehyde dehydrogenase (EC 1.2.1.11). Genes: Asd (PTH_1286, A5D2Q3)
  L-aspartate 4-semialdehyde + phosphate + NADP(+) = 4-phospho-L-aspartate + NADPH + H(+) [RHEA:24284]
Step 3 of 3: homoserine dehydrogenase (EC 1.1.1.3). Genes: ThrA (PTH_1601, A5D1T8)
  L-homoserine + NADP(+) = L-aspartate 4-semialdehyde + NADPH + H(+) [RHEA:15761]

Sub-pathway: O-acetyl-L-homoserine from L-homoserine
Step 1 of 1: homoserine O-acetyltransferase (EC 2.3.1.31). Genes: MET2 (PTH_0250, A5D5P1)
  L-homoserine + acetyl-CoA = O-acetyl-L-homoserine + CoA [RHEA:13701]

Pathway: L-methionine biosynthesis via de novo pathway (amino-acid biosynthesis) in Pelotomaculum thermopropionicum SI.
